A KEGG organism pathway
Organism: Peptoniphilus genitalis (Prokaryotes > Bacteria > other Bacillota > Peptoniphilus)
Derived from the reference map by orthology, which does not show that the pathway is active here.
Only part of this genome's gene assignments is listed here.

## Reactions
Adenylyl-[sulfur-carrier protein] => Thiocarboxy-[sulfur-carrier protein]. [Enzyme]-S-sulfanylcysteine + Adenylyl-[sulfur-carrier protein] + Reduced acceptor <=> AMP + Thiocarboxy-[sulfur-carrier protein] + [Enzyme]-cysteine + Acceptor (R07461, EC 2.8.1.4). Catalysed by tRNA uracil 4-sulfurtransferase: thiI (M9426_01380).
L-Tyrosine => Iminoglycine. L-Tyrosine + S-Adenosyl-L-methionine + Reduced acceptor <=> Iminoglycine + 4-Cresol + 5'-Deoxyadenosine + L-Methionine + Acceptor (R10246, EC 4.1.99.19). Catalysed by 2-iminoacetate synthase: hydG (M9426_02760).
Aminoimidazole ribotide => 4-Amino-2-methyl-5-(phosphooxymethyl)pyrimidine. Aminoimidazole ribotide + S-Adenosyl-L-methionine <=> 4-Amino-2-methyl-5-(phosphooxymethyl)pyrimidine + 5'-Deoxyadenosine + L-Methionine + Formate + CO (R03472, EC 4.1.99.17). Catalysed by phosphomethylpyrimidine synthase: thiC (M9426_03235).
4-Amino-2-methyl-5-(phosphooxymethyl)pyrimidine => 4-Amino-5-hydroxymethyl-2-methylpyrimidine diphosphate. ATP + 4-Amino-2-methyl-5-(phosphooxymethyl)pyrimidine <=> ADP + 4-Amino-5-hydroxymethyl-2-methylpyrimidine diphosphate (R04509, EC 2.7.4.7). Catalysed by hydroxymethylpyrimidine/phosphomethylpyrimidine kinase: thiD (M9426_03225).
Thiamin monophosphate => Thiamine. Thiamin monophosphate + H2O <=> Thiamine + Orthophosphate (R02135, EC 3.1.3.100). Catalysed by ribosome biogenesis GTPase / thiamine phosphate phosphatase: rsgA (M9426_08485).
Thiamine => Thiamin diphosphate. ATP + Thiamine <=> AMP + Thiamin diphosphate (R00619, EC 2.7.6.2). Catalysed by thiamine pyrophosphokinase: M9426_08495.
4-Amino-5-hydroxymethyl-2-methylpyrimidine => 4-Amino-2-methyl-5-(phosphooxymethyl)pyrimidine. ATP + 4-Amino-5-hydroxymethyl-2-methylpyrimidine <=> ADP + 4-Amino-2-methyl-5-(phosphooxymethyl)pyrimidine (R03471, EC 2.7.1.49). Catalysed by hydroxymethylpyrimidine/phosphomethylpyrimidine kinase: thiD.
Thiamin diphosphate => Thiamin monophosphate. Thiamin diphosphate + H2O <=> Thiamin monophosphate + Orthophosphate (R00615, EC 3.6.1.-). Catalysed by ribosome biogenesis GTPase / thiamine phosphate phosphatase: rsgA.

Name of this pathway: Thiamine metabolism - Peptoniphilus genitalis
KEGG pathway pgk00730
Class: Metabolism > Metabolism of cofactors and vitamins
